Organism: Sphingomonas adhaesiva. Proteins placed by automatic annotation (unreviewed entries).

Sub-pathway: L-leucine from 3-methyl-2-oxobutanoate
Step 1 of 4: 2-isopropylmalate synthase (EC 2.3.3.13). Genes: leuA (COA07_11195, A0A2A4I773)
  3-methyl-2-oxobutanoate + acetyl-CoA + H2O = (2S)-2-isopropylmalate + CoA + H(+) [RHEA:21524]
Step 2 of 4: 3-isopropylmalate dehydratase (EC 4.2.1.33). Genes: leuD (COA07_05565, A0A2A4IB55), leuC (COA07_05570, A0A2A4IB68)
  (2R,3S)-3-isopropylmalate = (2S)-2-isopropylmalate [RHEA:32287]
Step 3 of 4: 3-isopropylmalate dehydrogenase (EC 1.1.1.85). Genes: leuB (COA07_06300, A0A2A4IBF9)
  (2R,3S)-3-isopropylmalate + NAD(+) = 4-methyl-2-oxopentanoate + CO2 + NADH [RHEA:32271]
Step 4 of 4: branched-chain-amino-acid transaminase (EC 2.6.1.42). Genes: COA07_11005 (A0A2A4I6T2)
  L-isoleucine + 2-oxoglutarate = (S)-3-methyl-2-oxopentanoate + L-glutamate [RHEA:24801]
  L-leucine + 2-oxoglutarate = 4-methyl-2-oxopentanoate + L-glutamate [RHEA:18321]
  L-valine + 2-oxoglutarate = 3-methyl-2-oxobutanoate + L-glutamate [RHEA:24813]

Pathway: L-leucine biosynthesis (amino-acid biosynthesis) in Sphingomonas adhaesiva.
